A KEGG organism pathway
Organism: Pirellulimonas nuda (Prokaryotes > Bacteria > Planctomycetota > Pirellulimonas)
The steps and any description are KEGG's general ones. This genome's genes are matched to them by orthology.

[Reaction sequence 1]
Step 1: Sulfate <=> Adenylyl sulfate. ATP + Sulfate <=> Diphosphate + Adenylyl sulfate (R00529, EC 2.7.7.4). Catalysed by bifunctional enzyme CysN/CysC: cysNC_1 (Pla175_24840), cysNC_2 (Pla175_42590); sulfate adenylyltransferase subunit 2: cysD_1 (Pla175_24850), cysD_2 (Pla175_42640).
Step 2: Adenylyl sulfate => 3'-Phosphoadenylyl sulfate. ATP + Adenylyl sulfate <=> ADP + 3'-Phosphoadenylyl sulfate (R00509, EC 2.7.1.25). Catalysed by adenylylsulfate kinase: cysC (Pla175_04400); bifunctional enzyme CysN/CysC: cysNC_1, cysNC_2.
Step 3: 3'-Phosphoadenylyl sulfate => Sulfite. Thioredoxin + 3'-Phosphoadenylyl sulfate <=> Thioredoxin disulfide + Sulfite + Adenosine 3',5'-bisphosphate (R02021, EC 1.8.4.8). Catalysed by phosphoadenosine phosphosulfate reductase: cysH (Pla175_51530).
Step 4: Sulfite <=> Hydrogen sulfide. Hydrogen sulfide + 3 NADP+ + 3 H2O <=> Sulfite + 3 NADPH + 3 H+ (R00858, EC 1.8.1.2). Catalysed by sulfite reductase (NADPH) flavoprotein alpha-component: cysJ (Pla175_38600). Alternatively: Hydrogen sulfide + 6 Oxidized ferredoxin + 3 H2O <=> Sulfite + 6 Reduced ferredoxin + 6 H+ (R00859, EC 1.8.7.1). Catalysed by sulfite reductase (ferredoxin): sir_2 (Pla175_42510).

[Reaction sequence 2]
Step 1: L-Serine => O-Acetyl-L-serine. L-Serine + Acetyl-CoA <=> O-Acetyl-L-serine + CoA (R00586, EC 2.3.1.30). Catalysed by serine O-acetyltransferase: cysE (Pla175_09630).
Step 2: O-Acetyl-L-serine + Hydrogen sulfide => L-Cysteine. O-Acetyl-L-serine + Hydrogen sulfide <=> L-Cysteine + Acetate (R00897, EC 2.5.1.47). Catalysed by cysteine synthase: cysK1 (Pla175_33220).

[Further reactions]
Thiosulfate => Tetrathionate. 2 Thiosulfate + 2 Ferricytochrome c <=> Tetrathionate + 2 Ferrocytochrome c (R00029, EC 1.8.2.2). Catalysed by thiosulfate dehydrogenase: Pla175_05600.
3'-Phosphoadenylyl sulfate => Adenylyl sulfate. 3'-Phosphoadenylyl sulfate + H2O <=> Adenylyl sulfate + Orthophosphate (R00508, EC 3.1.3.7). Catalysed by bifunctional oligoribonuclease and PAP phosphatase NrnA: Pla175_08160.
O-Succinyl-L-homoserine + Hydrogen sulfide => Succinate + L-Homocysteine. O-Succinyl-L-homoserine + Hydrogen sulfide <=> L-Homocysteine + Succinate (R01288, EC 2.5.1.48). Catalysed by cystathionine gamma-synthase: mdeA (Pla175_49700).

Name of this pathway: Sulfur metabolism - Pirellulimonas nuda
KEGG pathway pnd00920
Class: Metabolism > Energy metabolism

[Modules complete in this genome]
Cysteine biosynthesis, serine => cysteine (M00021)
Assimilatory sulfate reduction, sulfate => H2S (M00176)
